A KEGG organism pathway
Organism: Brucella melitensis bv. 1 16M (Prokaryotes > Bacteria > Alphaproteobacteria > Brucella)
Projected from a reference pathway through KEGG orthologs, so not all of it need apply to this organism.

[Genes]
- BMEI0777: protein translocase subunit secy [K03076]
- BMEI0743: protein translocase subunit sece [K03073]
- BMEI0847: hypothetical protein [K03075]
- BMEI0680: protein translocase subunit secd / protein translocase subunit secf [K12257]
- BMEI1076: protein translocase subunit secd / protein translocase subunit secf [K12257]
- BMEI1077: hypothetical exported protein [K03210]
- BMEII0275: 60 kDa inner membrane protein yidc [K03217]
- BMEI0121: protein translocase, subunit seca [K03070; EC 7.4.2.8]
- BMEI2055: protein translocase subunit secb [K03071]
- BMEI0225: signal recognition particle, subunit ffh/srp54 [K03106; EC 3.6.5.4]
- BMEI0131: signal recognition particle receptor ftsy [K03110]
- BMEI1084: sec-independent protein translocase protein tata [K03116]
- BMEI1083: sec-independent protein translocase protein tatc [K03118]
- BMEI1288: signal peptidase i [K03100; EC 3.4.21.89]
- BMEI1799: lipoprotein signal peptidase [K03101; EC 3.4.23.36]

The pathway described above: Protein export - Brucella melitensis bv. 1 16M
KEGG pathway bme03060
Class: Genetic Information Processing > Folding, sorting and degradation
